One subsystem of Gut microbiome atlas model msp_0192, a genome-scale metabolic model of unclassified Oscillospiraceae (metagenomic species pangenome msp_0192): 4 reactions.
The model file names no subsystems; reactions are grouped by the subsystem or pathway that their identifiers have in BiGG, VMH, KEGG or MetaCyc, so a group may be only a fragment of its pathway.

- ATP + D-Glucose → ADP + D-glucose-6-phosphate in the cytosol. ATP:D-glucose 6-phosphotransferase (EC 2.7.1.1, 2.7.1.2), no gene assigned.
- NADH + H+ + 2-Inosose → NAD + L-Inositol in the cytosol. myo-Inositol:NAD+ 2-oxidoreductase (EC 1.1.1.18), no gene assigned.
- H2O + Inositol 3-phosphate → Phosphate + H+ + L-Inositol in the cytosol. 1D-myo-Inositol 3-phosphate phosphahydrolase (EC 3.1.3.25), no gene assigned.
- Glucose-1-phosphate + TTP ⇌ PPi + dTDPglucose in the cytosol. dTTP:alpha-D-glucose-1-phosphate thymidylyltransferase (EC 2.7.7.24, 2.7.7.33), no gene assigned.

Subsystem: Streptomycin biosynthesis